# Naphthalene degradation - Xanthomonas axonopodis Xac29-1
KEGG pathway xao00626
Organism: Xanthomonas axonopodis Xac29-1 (Prokaryotes > Bacteria > other Gammaproteobacteria > Xanthomonas)
Projected from a reference pathway through KEGG orthologs, so not all of it need apply to this organism.
Only part of this genome's gene assignments is listed here.
Class: Metabolism > Xenobiotics biodegradation and metabolism

[Reactions]
  1-Hydroxymethylnaphthalene => 1-Naphthaldehyde. 1-Hydroxymethylnaphthalene + NAD+ <=> 1-Naphthaldehyde + NADH + H+ (R06917, EC 1.1.1.1). Catalysed by S-(hydroxymethyl)glutathione dehydrogenase / alcohol dehydrogenase: XAC29_03310, XAC29_03735.
  (2-Naphthyl)methanol => 2-Naphthaldehyde. (2-Naphthyl)methanol + NAD+ <=> 2-Naphthaldehyde + NADH + H+ (R06927, EC 1.1.1.1). Catalysed by S-(hydroxymethyl)glutathione dehydrogenase / alcohol dehydrogenase: XAC29_03310, XAC29_03735.
